Propanoyl-CoA degradation in Henriciella algicola

Class: Metabolic intermediate metabolism. Proteins placed by automatic annotation (unreviewed entries).

Sub-pathway: succinyl-CoA from propanoyl-CoA
Step 1 of 3: propionyl-CoA carboxylase (EC 6.4.1.3). Genes: D1222_01100 (A0A399RH17)
  propanoyl-CoA + hydrogencarbonate + ATP = (S)-methylmalonyl-CoA + ADP + phosphate + H(+) [RHEA:23720]
